Itih4
Organism: Mus musculus (translated from human by orthology)
Evidence: text mining, prediction, high-throughput screens or automatic expansion of pathway diagrams; not curated as such by hand
Identifier: A6X935
Protein name: Inter alpha-trypsin inhibitor, heavy chain 4

Text-mined or predicted regulation:
Stat1 regulates transcription of Itih4 [PAZAR, DoRothEA confidence D; PMID 17558387]
Transcription factors without a cited paper, each regulates transcription of Itih4: Cebpa, Hnf4a [PAZAR, DoRothEA confidence D]